Organism: Cohnella lupini. Proteins placed by automatic annotation (unreviewed entries).

Sub-pathway: L-ectoine from L-aspartate 4-semialdehyde
Step 1 of 3: diaminobutyrate--2-oxoglutarate transaminase (EC 2.6.1.76). Genes: DFP95_12838 (A0A3D9HU66)
  L-2,4-diaminobutanoate + 2-oxoglutarate = L-aspartate 4-semialdehyde + L-glutamate [RHEA:11160]
Step 2 of 3: diaminobutyrate acetyltransferase (EC 2.3.1.178). Genes: ectA (DFP95_12839, A0A3D9HU75)
  L-2,4-diaminobutanoate + acetyl-CoA = (2S)-4-acetamido-2-aminobutanoate + CoA + H(+) [RHEA:16901]
Step 3 of 3: ectoine synthase (EC 4.2.1.108). Genes: ectC (DFP95_12837, A0A3D9HU01)
  (2S)-4-acetamido-2-aminobutanoate = L-ectoine + H2O [RHEA:17281]

Pathway: ectoine biosynthesis (amine and polyamine biosynthesis) in Cohnella lupini.
